starch biosynthesis in Fistulifera solaris
Subsystem of 16bestgem Fistulifera solaris, a genome-scale metabolic model of Fistulifera solaris. It holds 5 reactions and 24 genes.

1. glucose-6-phosphate isomerase
   α-D-glucose 6-phosphate <=> β-D-fructofuranose 6-phosphate  (cytosol)
   Genes: (FisN_UnNu049 and FisN_12Hu384 and FisN_1Lh457 and FisN_1Hh457) or (FisN_1Lh246 and FisN_1Hh246) or (FisN_7Lh312 and FisN_7Hh312 and FisN_1Hh456 and FisN_1Lh456) or (FisN_7Hh312 and FisN_1Hh456 and FisN_UnNu049 and FisN_12Hu384 and FisN_1Hh457 and FisN_1Lh457 and FisN_7Lh312 and FisN_1Lh456) or (FisN_1Hh456 and FisN_1Lh456) or (FisN_1Lh457 and FisN_1Hh457) or (FisN_UnNu049 and FisN_12Hu384) or (FisN_21Hh270 and FisN_21Lh270) or (FisN_7Lh312 and FisN_7Hh312)

2. phosphoglucomutase / phosphopentomutase
   α-D-glucopyranose 1-phosphate <=> D-glucopyranose 6-phosphate  (cytosol)
   Genes: (FisN_21Hh270 and FisN_21Lh270) or (FisN_17Lh227 and FisN_17Hh227) or (FisN_21Hh099 and FisN_21Lh099) or (FisN_8Lh190 and FisN_8Hh190) or (FisN_24Hh151 and FisN_24Lh151)

3. RXN-14372
   α-amylose => amylopectin  (cytosol)
   Genes: FisN_4Lh005 and FisN_4Hh005

4. ADP-glucose:1,4-alpha-D-glucan 4-alpha-D-glucosyltransferase
   ADP-α-D-glucose + a (1→4)-α-D-glucan <=> ADP + a (1→4)-α-D-glucan  (cytosol)
   Genes: FisN_27Hh060 and FisN_27Lh060

5. RXN-14371
   a (1→4)-α-D-glucan => a (1,6)-α-D-glucosyl-(1,4)-α-glucan  (cytosol)
   Genes: FisN_4Lh005 and FisN_4Hh005

Genes: FisN_27Hh060, FisN_27Lh060, FisN_UnNu049, FisN_12Hu384, FisN_1Lh457, FisN_1Hh457, FisN_1Lh246, FisN_1Hh246, FisN_7Lh312, FisN_7Hh312, FisN_1Hh456, FisN_1Lh456, FisN_21Hh270, FisN_21Lh270, FisN_17Lh227, FisN_17Hh227, FisN_21Hh099, FisN_21Lh099, FisN_8Lh190, FisN_8Hh190, FisN_24Hh151, FisN_24Lh151, FisN_4Lh005, FisN_4Hh005